Organism: Sphingobium boeckii. Proteins placed by automatic annotation (unreviewed entries).

Member: tRNA (guanine(46)-N(7))-methyltransferase (EC 2.1.1.33). Genes: trmB (FHS49_002260, A0A7W9AIS0)
  guanosine(46) in tRNA + S-adenosyl-L-methionine = N(7)-methylguanosine(46) in tRNA + S-adenosyl-L-homocysteine [RHEA:42708]

Pathway: N(7)-methylguanine-tRNA biosynthesis (trna modification) in Sphingobium boeckii.
